A KEGG organism pathway
Organism: Bifidobacterium bifidum S17 (Prokaryotes > Bacteria > Actinomycetota > Bifidobacterium)
Genes are placed on KEGG's reference pathway by orthology. The organism may not use every step.

[Reactions]
  1-Acyl-sn-glycerol 3-phosphate => Phosphatidate. Phosphatidate + CoA <=> 1-Acyl-sn-glycerol 3-phosphate + Acyl-CoA (R02241, EC 2.3.1.51). Catalysed by 1-acyl-sn-glycerol-3-phosphate acyltransferase: plsC (BBIF_1220).
  sn-Glycerol 3-phosphate => Glycerol. sn-Glycerol 3-phosphate + H2O <=> Glycerol + Orthophosphate (R00841, EC 3.1.3.21). Catalysed by glycerol-1-phosphatase: BBIF_1082.
  1,2-Diacyl-sn-glycerol => 3-D-Glucosyl-1,2-diacylglycerol. UDP-glucose + 1,2-Diacyl-sn-glycerol <=> UDP + 3-D-Glucosyl-1,2-diacylglycerol (R02689, EC 2.4.1.336). Catalysed by 1,2-diacylglycerol 3-beta-glucosyltransferase: BBIF_1394.
  Digalactosyl-diacylglycerol => 1,2-Diacyl-3-beta-D-galactosyl-sn-glycerol. Digalactosyl-diacylglycerol + H2O <=> 1,2-Diacyl-3-beta-D-galactosyl-sn-glycerol + D-Galactose (R04470, EC 3.2.1.22). Catalysed by alpha-galactosidase: aga (BBIF_1754).
  D-Glyceraldehyde <=> D-Glycerate. D-Glyceraldehyde + NAD+ + H2O <=> D-Glycerate + NADH + H+ (R01752, EC 1.2.1.3). Catalysed by aldehyde dehydrogenase (NAD+): aldH (BBIF_1321).
  D-Glycerate => 2-Phospho-D-glycerate. D-Glycerate + ATP <=> 2-Phospho-D-glycerate + ADP (R08572, EC 2.7.1.165). Catalysed by glycerate 2-kinase: glxK (BBIF_1326).

This pathway is Glycerolipid metabolism - Bifidobacterium bifidum S17.
KEGG pathway bbi00561
Class: Metabolism > Lipid metabolism
